# Biosynthesis of vancomycin group antibiotics - Prevotella histicola
KEGG pathway phis01055
Organism: Prevotella histicola (Prokaryotes > Bacteria > Bacteroidota > Prevotella)
The steps and any description are KEGG's general ones. This genome's genes are matched to them by orthology.
Only part of this genome's gene assignments is listed here.
Class: Metabolism > Metabolism of terpenoids and polyketides

[Reactions]
  dTDP-glucose => dTDP-4-oxo-6-deoxy-D-glucose. dTDP-glucose <=> dTDP-4-oxo-6-deoxy-D-glucose + H2O (R06513, EC 4.2.1.46). Catalysed by dTDP-glucose 4,6-dehydratase: rfbB (J5A62_09905).
  (S)-4-Hydroxymandelate => 4-Hydroxyphenylglyoxylate. (S)-4-Hydroxymandelate + Oxygen <=> 4-Hydroxyphenylglyoxylate + Hydrogen peroxide (R06633, EC 1.1.3.46). Catalysed by 4-hydroxymandelate oxidase: J5A62_00620.
